UDP-alpha-D-glucuronate biosynthesis in Halococcus hamelinensis 100A6

Class: Nucleotide-sugar biosynthesis. Proteins placed by automatic annotation (unreviewed entries).

Sub-pathway: UDP-alpha-D-glucuronate from UDP-alpha-D-glucose
Step 1 of 1: UDP-glucose 6-dehydrogenase (EC 1.1.1.22). Genes: C447_15426 (M0LRS3)
  UDP-alpha-D-glucose + 2 NAD(+) + H2O = UDP-alpha-D-glucuronate + 2 NADH + 3 H(+) [RHEA:23596]
